Organism: Selaginella moellendorffii
Source: MapMan bin assignment (PLAZA 5.0)

Phosphoglycerate dehydrogenase (4):
SMO134G0082, SMO137G0006, SMO137G0330, SMO143G0071

Phosphoserine aminotransferase (1):
SMO259G0019

Phosphoserine phosphatase (1):
SMO137G0315

MapMan bin: Amino acid metabolism > biosynthesis > serine family > non-photorespiratory serine
Identifier: 4.1.4.1
Parent bin: Amino acid metabolism > biosynthesis > serine family
Child terms with annotated genes: Amino acid metabolism > biosynthesis > serine family > non-photorespiratory serine > phosphoglycerate dehydrogenase (4); Amino acid metabolism > biosynthesis > serine family > non-photorespiratory serine > phosphoserine aminotransferase (1); Amino acid metabolism > biosynthesis > serine family > non-photorespiratory serine > phosphoserine phosphatase (1)
